Protoporphyrin-IX biosynthesis in Halothiobacillus neapolitanus c2

Class: Porphyrin-containing compound metabolism. Proteins placed by automatic annotation (unreviewed entries).

Sub-pathway: 5-aminolevulinate from L-glutamyl-tRNA(Glu)
Step 1 of 2: glutamyl-tRNA reductase (EC 1.2.1.70). Genes: hemA (Hneap_1043, D0KZK6)
  (S)-4-amino-5-oxopentanoate + tRNA(Glu) + NADP(+) = L-glutamyl-tRNA(Glu) + NADPH + H(+) [RHEA:12344]
Step 2 of 2: glutamate-1-semialdehyde 2,1-aminomutase (EC 5.4.3.8). Genes: hemL (Hneap_1239, D0L052)
  (S)-4-amino-5-oxopentanoate = 5-aminolevulinate [RHEA:14265]

Sub-pathway: coproporphyrinogen-III from 5-aminolevulinate
Step 1 of 4: porphobilinogen synthase (EC 4.2.1.24). Genes: Hneap_1172 (D0KZY5)
  2 5-aminolevulinate = porphobilinogen + 2 H2O + H(+) [RHEA:24064]
Step 2 of 4: hydroxymethylbilane synthase (EC 2.5.1.61). Genes: hemC (Hneap_2161, D0KW74)
  4 porphobilinogen + H2O = hydroxymethylbilane + 4 NH4(+) [RHEA:13185]
Step 3 of 4: uroporphyrinogen-III synthase (EC 4.2.1.75). Genes: Hneap_2162 (D0KW75)
  hydroxymethylbilane = uroporphyrinogen III + H2O [RHEA:18965]
Step 4 of 4: uroporphyrinogen decarboxylase (EC 4.1.1.37). Genes: hemE (Hneap_1934, D0L233)
  uroporphyrinogen III + 4 H(+) = coproporphyrinogen III + 4 CO2 [RHEA:19865]

Sub-pathway: protoporphyrinogen-IX from coproporphyrinogen-III (AdoMet route)
Step 1 of 1: coproporphyrinogen dehydrogenase (EC 1.3.98.3). Genes: Hneap_0878 (D0KZ48)
  coproporphyrinogen III + 2 S-adenosyl-L-methionine = protoporphyrinogen IX + 2 5'-deoxyadenosine + 2 L-methionine + 2 CO2 [RHEA:15425]

Sub-pathway: protoporphyrinogen-IX from coproporphyrinogen-III (O2 route)
Step 1 of 1: coproporphyrinogen oxidase (EC 1.3.3.3). Genes: hemF (Hneap_2092, D0KVT0)
  coproporphyrinogen III + O2 + 2 H(+) = protoporphyrinogen IX + 2 CO2 + 2 H2O [RHEA:18257]
